Carbohydrate metabolism > nucleotide sugar biosynthesis > UDP-D-glucuronic acid biosynthesis > UDP-D-glucose 6-dehydrogenase
Saccharum spontaneum, MapMan bin assignment (PLAZA 5.0)

Identifier: 3.13.3.1
Parent bin: Carbohydrate metabolism > nucleotide sugar biosynthesis > UDP-D-glucuronic acid biosynthesis

Genes assigned to this bin (10):
Sspon.01G0049620-1P, Sspon.01G0023150-3D, Sspon.01G0006050-3D, Sspon.01G0023150-2B, Sspon.01G0049620-1B, Sspon.01G0006050-2B, Sspon.01G0023150-1A, Sspon.01G0006100-1A, Sspon.01G0049620-2D, Sspon.01G0006050-1A
